# Nicotinate and nicotinamide metabolism - Brevibacterium sp. CS2
KEGG pathway bri00760
Organism: Brevibacterium sp. CS2 (Prokaryotes > Bacteria > Actinomycetota > Brevibacterium)
The steps and any description are KEGG's general ones. This genome's genes are matched to them by orthology.
Class: Metabolism > Metabolism of cofactors and vitamins

Reactions:
Nicotinate D-ribonucleotide <=> Deamino-NAD+. ATP + Nicotinate D-ribonucleotide <=> Diphosphate + Deamino-NAD+ (R03005, EC 2.7.7.18). Catalysed by nicotinate-nucleotide adenylyltransferase: FDF13_09720.
Deamino-NAD+ => NAD+. ATP + Deamino-NAD+ + Ammonia <=> AMP + Diphosphate + NAD+ (R00189, EC 6.3.1.5). Catalysed by NAD+ synthase: nadE (FDF13_12175).
Succinate semialdehyde => Succinate. Succinate semialdehyde + NAD+ + H2O <=> Succinate + NADH + H+ (R00713, EC 1.2.1.16). Catalysed by succinate-semialdehyde dehydrogenase / glutarate-semialdehyde dehydrogenase: FDF13_04350, FDF13_06420, FDF13_06585, FDF13_13975.
Succinate semialdehyde => Succinate. Succinate semialdehyde + NADP+ + H2O <=> Succinate + NADPH + H+ (R00714, EC 1.2.1.16, 1.2.1.79). Catalysed by succinate-semialdehyde dehydrogenase / glutarate-semialdehyde dehydrogenase: FDF13_04350, FDF13_06420, FDF13_06585, FDF13_13975.
Nicotinate D-ribonucleotide <=> Nicotinate. Nicotinate D-ribonucleotide + Diphosphate + ADP + Orthophosphate <=> Nicotinate + 5-Phospho-alpha-D-ribose 1-diphosphate + ATP + H2O + H+ (R01724, EC 6.3.4.21). Catalysed by nicotinate phosphoribosyltransferase: FDF13_07640.
Nicotinate D-ribonucleotide => Nicotinate D-ribonucleoside. Nicotinate D-ribonucleotide + H2O <=> Nicotinate D-ribonucleoside + Orthophosphate (R03346, EC 3.1.3.5). Catalysed by 5'-nucleotidase: FDF13_07010.
Nicotinate D-ribonucleoside <=> Nicotinate. Nicotinate D-ribonucleoside + Orthophosphate <=> Nicotinate + alpha-D-Ribose 1-phosphate + H+ (R02295, EC 2.4.2.1). Catalysed by purine-nucleoside phosphorylase: FDF13_07250.
Deamino-NAD+ => Nicotinate D-ribonucleotide. Deamino-NAD+ + H2O <=> AMP + Nicotinate D-ribonucleotide (R03004, EC 3.6.1.22). Catalysed by NAD+ diphosphatase: nudC (FDF13_09205).
NAD+ => Nicotinamide D-ribonucleotide. NAD+ + H2O <=> AMP + Nicotinamide D-ribonucleotide (R00103, EC 3.6.1.22). Catalysed by NAD+ diphosphatase: nudC.
Nicotinamide D-ribonucleotide <=> NAD+. ATP + Nicotinamide D-ribonucleotide <=> Diphosphate + NAD+ (R00137, EC 2.7.7.18). Catalysed by nicotinate-nucleotide adenylyltransferase: FDF13_09720.
NAD+ => NADP+. ATP + NAD+ <=> ADP + NADP+ (R00104, EC 2.7.1.23). Catalysed by NAD+ kinase: FDF13_13040.
NAD+ => Nicotinamide. NAD+ + Histone N6-acetyl-L-lysine + H2O <=> Nicotinamide + Histone-L-lysine + O-Acetyl-ADP-ribose + H+ (R10633, EC 2.3.1.286). Catalysed by NAD-dependent protein deacetylase/lipoamidase: FDF13_13085.
NAD+ => Nicotinamide. NAD+ + Protein N6-acetyl-L-lysine + H2O <=> Nicotinamide + Protein lysine + O-Acetyl-ADP-ribose + H+ (R10634, EC 2.3.1.286). Catalysed by NAD-dependent protein deacetylase/lipoamidase: FDF13_13085.
Nicotinamide D-ribonucleotide => Nicotinate D-ribonucleotide. Nicotinamide D-ribonucleotide + H2O <=> Nicotinate D-ribonucleotide + Ammonia (R02322, EC 3.5.1.42). Catalysed by nicotinamide-nucleotide amidase: FDF13_09025, FDF13_13405.
Nicotinamide D-ribonucleotide => Nicotinamide-beta-riboside. Nicotinamide D-ribonucleotide + H2O <=> Nicotinamide-beta-riboside + Orthophosphate (R02323, EC 3.1.3.5). Catalysed by 5'-nucleotidase: FDF13_07010.
Nicotinamide-beta-riboside <=> Nicotinamide. Nicotinamide-beta-riboside + Orthophosphate <=> Nicotinamide + alpha-D-Ribose 1-phosphate (R02294, EC 2.4.2.1). Catalysed by purine-nucleoside phosphorylase: FDF13_07250.
